# Strongylocentrotus droebachiensis (part 1 of 2)

Carbohydrate-active enzymes of this genome, by CAZy family (locus or protein name [GenBank protein]).
Taxonomy ID: 7671
Lineage: cellular organisms; Eukaryota; Opisthokonta; Metazoa; Eumetazoa; Bilateria; Deuterostomia; Echinodermata; Eleutherozoa; Echinozoa; Echinoidea; Euechinoidea; Echinacea; Camarodonta; Echinidea; Strongylocentrotidae; Strongylocentrotus
Glycoside Hydrolases (GH) in 192 proteins; GlycosylTransferases (GT) in 627 proteins; Polysaccharide Lyases (PL) in 2 proteins; Carbohydrate Esterases (CE) in 10 proteins; Auxiliary Activitys (AA) in 17 proteins; Carbohydrate-Binding Modules (CBM) in 63 proteins

GH1
  EESTDR3EN2_LOCUS17972 [CAN8971764.1]
  EESTDR3EN2_LOCUS17975 [CAN8971767.1]
  EESTDR3EN1_LOCUS18083 [CAN8972415.1]
  EESTDR3EN2_LOCUS18047 (fragment) [CAN8971839.1]
  EESTDR3EN1_LOCUS12406 [CAN8961216.1]
  EESTDR3EN2_LOCUS12342 [CAN8960875.1]
  EESTDR3EN1_LOCUS13055 [CAN8962514.1]
  EESTDR3EN2_LOCUS13000 [CAN8961909.1]
  EESTDR3EN2_LOCUS13224 [CAN8962357.1]
  EESTDR3EN2_LOCUS12344 [CAN8960877.1]
  EESTDR3EN1_LOCUS13277 [CAN8962959.1]
  EESTDR3EN1_LOCUS18160 [CAN8972548.1]
  EESTDR3EN1_LOCUS12404 [CAN8961212.1]
  EESTDR3EN1_LOCUS18085 [CAN8972417.1]
  EESTDR3EN2_LOCUS17971 [CAN8971763.1]
GH1+GH1
  EESTDR3EN2_LOCUS13223 [CAN8962355.1]
  EESTDR3EN1_LOCUS13276 [CAN8962957.1]
GH1+GH1+GH1
  EESTDR3EN2_LOCUS12343 [CAN8960876.1]
  EESTDR3EN1_LOCUS12405 [CAN8961214.1]
GH2
  EESTDR3EN2_LOCUS1109 [CAN8938681.1]
  EESTDR3EN1_LOCUS1105 [CAN8938108.1]
  EESTDR3EN1_LOCUS7184 [CAN8950552.1]
  EESTDR3EN2_LOCUS7088 [CAN8950353.1]
GH3
  EESTDR3EN2_LOCUS2354 [CAN8941070.1]
  EESTDR3EN1_LOCUS2404 [CAN8940807.1]
GH9+GH9
  EESTDR3EN1_LOCUS16447 [CAN8969168.1]
  EESTDR3EN2_LOCUS16267 [CAN8968172.1]
GH13
  EESTDR3EN1_LOCUS1543 [CAN8938984.1]
  EESTDR3EN1_LOCUS6138 [CAN8948353.1]
  EESTDR3EN2_LOCUS3401 (fragment) [CAN8943097.1]
  EESTDR3EN2_LOCUS1509 [CAN8939435.1]
  EESTDR3EN2_LOCUS17053 [CAN8969923.1]
  EESTDR3EN2_LOCUS5811 [CAN8947906.1]
  EESTDR3EN1_LOCUS17164 [CAN8970869.1]
  EESTDR3EN2_LOCUS6072 [CAN8948428.1]
  EESTDR3EN2_LOCUS3400 [CAN8943095.1]
  EESTDR3EN1_LOCUS13559 [CAN8963295.1]
  EESTDR3EN1_LOCUS6870 [CAN8949880.1]
  EESTDR3EN2_LOCUS16110 [CAN8967867.1]
  EESTDR3EN1_LOCUS16267 [CAN8968988.1]
  EESTDR3EN1_LOCUS13558 [CAN8963294.1]
  EESTDR3EN1_LOCUS3499 [CAN8943064.1]
  EESTDR3EN1_LOCUS5886 [CAN8947849.1]
  EESTDR3EN2_LOCUS13497 [CAN8962902.1]
  EESTDR3EN2_LOCUS13498 [CAN8962904.1]
  EESTDR3EN2_LOCUS6798 [CAN8949817.1]
GH13+GH13
  EESTDR3EN1_LOCUS9376 (fragment) [CAN8955052.1]
  EESTDR3EN2_LOCUS9357 (fragment) [CAN8954751.1]
GH13+GH133
  EESTDR3EN2_LOCUS5555 [CAN8947394.1]
  EESTDR3EN1_LOCUS5622 [CAN8947321.1]
GH16
  EESTDR3EN1_LOCUS5452 [CAN8946981.1]
  EESTDR3EN2_LOCUS5370 [CAN8947024.1]
GH18
  EESTDR3EN2_LOCUS10752 [CAN8957548.1]
  EESTDR3EN1_LOCUS10150 [CAN8956593.1]
  EESTDR3EN2_LOCUS10139 [CAN8956327.1]
  EESTDR3EN1_LOCUS10737 [CAN8957767.1]
  EESTDR3EN1_LOCUS10475 [CAN8957243.1]
  EESTDR3EN2_LOCUS10753 [CAN8957550.1]
  EESTDR3EN2_LOCUS10456 [CAN8956956.1]
GH20
  EESTDR3EN1_LOCUS2314 [CAN8940627.1]
  EESTDR3EN2_LOCUS2248 [CAN8940858.1]
  EESTDR3EN1_LOCUS18901 [CAN8974247.1]
  EESTDR3EN2_LOCUS18727 (fragment) [CAN8973221.1]
GH22
  EESTDR3EN1_LOCUS3117 (fragment) [CAN8942300.1]
  EESTDR3EN1_LOCUS3118 [CAN8942302.1]
  EESTDR3EN2_LOCUS3059 (fragment) [CAN8942413.1]
  EESTDR3EN1_LOCUS14694 [CAN8965534.1]
  EESTDR3EN2_LOCUS14605 [CAN8965084.1]
  EESTDR3EN2_LOCUS3053 [CAN8942401.1]
  EESTDR3EN2_LOCUS3055 [CAN8942405.1]
  EESTDR3EN1_LOCUS3119 [CAN8942304.1]
GH27
  EESTDR3EN2_LOCUS11596 [CAN8959184.1]
  EESTDR3EN1_LOCUS11562 [CAN8959404.1]
  EESTDR3EN2_LOCUS11666 [CAN8959324.1]
  EESTDR3EN1_LOCUS11632 [CAN8959474.1]
GH29
  EESTDR3EN1_LOCUS19090 [CAN8974436.1]
  EESTDR3EN1_LOCUS19092 [CAN8974438.1]
  EESTDR3EN2_LOCUS18903 [CAN8973397.1]
  EESTDR3EN1_LOCUS19036 [CAN8974382.1]
  EESTDR3EN2_LOCUS18902 [CAN8973396.1]
  EESTDR3EN2_LOCUS18906 [CAN8973400.1]
  EESTDR3EN1_LOCUS19089 [CAN8974435.1]
GH29+GH29
  EESTDR3EN2_LOCUS18860 [CAN8973354.1]
GH30
  EESTDR3EN1_LOCUS1930 [CAN8939858.1]
  EESTDR3EN1_LOCUS1929 [CAN8939856.1]
  EESTDR3EN2_LOCUS1935 [CAN8940232.1]
  EESTDR3EN1_LOCUS1976 [CAN8939950.1]
  EESTDR3EN2_LOCUS1936 [CAN8940234.1]
  EESTDR3EN1_LOCUS1975 [CAN8939948.1]
GH30+GH30
  EESTDR3EN2_LOCUS1888 [CAN8940138.1]
GH31
  EESTDR3EN2_LOCUS2629 [CAN8941490.1]
  EESTDR3EN2_LOCUS9402 [CAN8954841.1]
  EESTDR3EN2_LOCUS12753 [CAN8961415.1]
  EESTDR3EN2_LOCUS9932 [CAN8955900.1]
  EESTDR3EN2_LOCUS12754 [CAN8961417.1]
  EESTDR3EN2_LOCUS14331 [CAN8964536.1]
  EESTDR3EN2_LOCUS9767 [CAN8955571.1]
  EESTDR3EN1_LOCUS9933 [CAN8956089.1]
  EESTDR3EN2_LOCUS18905 [CAN8973399.1]
  EESTDR3EN1_LOCUS19091 [CAN8974437.1]
  EESTDR3EN1_LOCUS13495 [CAN8963231.1]
  EESTDR3EN1_LOCUS12810 [CAN8962024.1]
  EESTDR3EN2_LOCUS2499 [CAN8941360.1]
  EESTDR3EN2_LOCUS13443 [CAN8962794.1]
  EESTDR3EN1_LOCUS2659 [CAN8941317.1]
  EESTDR3EN1_LOCUS9414 [CAN8955128.1]
  EESTDR3EN1_LOCUS2534 [CAN8941067.1]
  EESTDR3EN1_LOCUS9757 [CAN8955815.1]
  EESTDR3EN1_LOCUS12809 [CAN8962022.1]
GH31+GH31
  EESTDR3EN2_LOCUS2404 [CAN8941170.1]
  EESTDR3EN1_LOCUS2454 [CAN8940907.1]
  EESTDR3EN1_LOCUS14429 [CAN8965269.1]
GH33
  EESTDR3EN1_LOCUS8826 [CAN8953871.1]
  EESTDR3EN1_LOCUS8902 [CAN8954023.1]
  EESTDR3EN2_LOCUS8819 [CAN8953780.1]
  EESTDR3EN1_LOCUS6402 [CAN8948944.1]
  EESTDR3EN2_LOCUS8904 [CAN8953950.1]
  EESTDR3EN1_LOCUS9040 [CAN8954299.1]
  EESTDR3EN2_LOCUS9068 [CAN8954278.1]
  EESTDR3EN2_LOCUS6341 [CAN8948903.1]
GH35
  EESTDR3EN1_LOCUS3400 [CAN8942866.1]
  EESTDR3EN2_LOCUS3311 [CAN8942917.1]
  EESTDR3EN1_LOCUS14844 [CAN8966271.1]
  EESTDR3EN2_LOCUS14748 [CAN8965683.1]
GH37
  EESTDR3EN1_LOCUS15319 [CAN8966965.1]
  EESTDR3EN2_LOCUS15196 [CAN8966131.1]
GH38
  EESTDR3EN2_LOCUS531 [CAN8937525.1]
  EESTDR3EN1_LOCUS518 [CAN8936934.1]
  EESTDR3EN1_LOCUS11803 [CAN8960034.1]
  EESTDR3EN1_LOCUS519 [CAN8936936.1]
  EESTDR3EN2_LOCUS532 [CAN8937527.1]
  EESTDR3EN2_LOCUS8867 [CAN8953876.1]
  EESTDR3EN1_LOCUS13313 [CAN8963031.1]
  EESTDR3EN1_LOCUS8861 [CAN8953941.1]
  EESTDR3EN2_LOCUS11816 [CAN8959624.1]
  EESTDR3EN2_LOCUS13255 [CAN8962419.1]
GH39
  EESTDR3EN2_LOCUS4662 [CAN8945536.1]
  EESTDR3EN1_LOCUS4729 [CAN8945607.1]
GH47
  EESTDR3EN1_LOCUS3659 [CAN8943414.1]
  EESTDR3EN1_LOCUS6760 [CAN8949660.1]
  EESTDR3EN1_LOCUS6445 [CAN8949030.1]
  EESTDR3EN1_LOCUS16716 [CAN8970190.1]
  EESTDR3EN2_LOCUS1366 (fragment) [CAN8939195.1]
  EESTDR3EN2_LOCUS6685 [CAN8949591.1]
  EESTDR3EN2_LOCUS16565 (fragment) [CAN8969435.1]
  EESTDR3EN2_LOCUS3568 [CAN8943401.1]
  EESTDR3EN2_LOCUS6371 [CAN8948963.1]
  EESTDR3EN1_LOCUS1393 (fragment) [CAN8938684.1]
GH56
  EESTDR3EN2_LOCUS7506 [CAN8951189.1]
  EESTDR3EN2_LOCUS16839 [CAN8969709.1]
  EESTDR3EN1_LOCUS15574 (fragment) [CAN8967220.1]
  EESTDR3EN1_LOCUS16974 [CAN8970679.1]
  EESTDR3EN1_LOCUS7560 [CAN8951304.1]
  EESTDR3EN2_LOCUS15466 [CAN8966662.1]
GH59
  EESTDR3EN1_LOCUS5117 [CAN8946383.1]
  EESTDR3EN2_LOCUS5016 [CAN8946244.1]
GH63
  EESTDR3EN2_LOCUS4672 [CAN8945556.1]
  EESTDR3EN1_LOCUS4739 [CAN8945627.1]
GH79
  EESTDR3EN2_LOCUS4906 [CAN8946024.1]
  EESTDR3EN2_LOCUS15548 [CAN8967305.1]
  EESTDR3EN2_LOCUS4905 (fragment) [CAN8946022.1]
  EESTDR3EN1_LOCUS4999 [CAN8946147.1]
  EESTDR3EN1_LOCUS15659 [CAN8967993.1]
GH81
  EESTDR3EN2_LOCUS141 [CAN8936745.1]
  EESTDR3EN1_LOCUS140 [CAN8936321.1]
GH84
  EESTDR3EN1_LOCUS4638 [CAN8945425.1]
  EESTDR3EN2_LOCUS4565 [CAN8945342.1]
GH85
  EESTDR3EN2_LOCUS18644 [CAN8973138.1]
  EESTDR3EN1_LOCUS18819 [CAN8974165.1]
GH89
  EESTDR3EN1_LOCUS5442 [CAN8946961.1]
  EESTDR3EN2_LOCUS759 [CAN8937981.1]
  EESTDR3EN2_LOCUS5359 [CAN8947002.1]
GH99
  EESTDR3EN2_LOCUS17195 [CAN8970065.1]
  EESTDR3EN1_LOCUS17305 [CAN8971010.1]
GH116
  EESTDR3EN1_LOCUS1925 [CAN8939851.1]
  EESTDR3EN2_LOCUS1884 [CAN8940130.1]
GHnc
  EESTDR3EN1_LOCUS14617 [CAN8965457.1]
  EESTDR3EN2_LOCUS15638 [CAN8967395.1]
  EESTDR3EN2_LOCUS14530 [CAN8964934.1]
  EESTDR3EN1_LOCUS15758 [CAN8968191.1]
  EESTDR3EN2_LOCUS12351 [CAN8960884.1]
  EESTDR3EN1_LOCUS12412 [CAN8961228.1]
GT1
  EESTDR3EN1_LOCUS2913 [CAN8941892.1]
  EESTDR3EN1_LOCUS6878 [CAN8949896.1]
  EESTDR3EN2_LOCUS5936 [CAN8948156.1]
  EESTDR3EN1_LOCUS17641 [CAN8971973.1]
  EESTDR3EN1_LOCUS15074 [CAN8966720.1]
  EESTDR3EN2_LOCUS6806 [CAN8949833.1]
  EESTDR3EN1_LOCUS12936 [CAN8962276.1]
  EESTDR3EN2_LOCUS2402 [CAN8941166.1]
  EESTDR3EN2_LOCUS11389 [CAN8958770.1]
  EESTDR3EN2_LOCUS17603 [CAN8971361.1]
  EESTDR3EN1_LOCUS9133 [CAN8954485.1]
  EESTDR3EN2_LOCUS11256 [CAN8958504.1]
  EESTDR3EN2_LOCUS3581 [CAN8943427.1]
  EESTDR3EN2_LOCUS5923 [CAN8948130.1]
  EESTDR3EN1_LOCUS14176 [CAN8964791.1]
  EESTDR3EN1_LOCUS3671 [CAN8943438.1]
  EESTDR3EN2_LOCUS9151 [CAN8954444.1]
  EESTDR3EN2_LOCUS17569 [CAN8971293.1]
  EESTDR3EN1_LOCUS2914 [CAN8941894.1]
  EESTDR3EN2_LOCUS4747 [CAN8945706.1]
  EESTDR3EN2_LOCUS5937 [CAN8948158.1]
  EESTDR3EN2_LOCUS11176 [CAN8958344.1]
  EESTDR3EN1_LOCUS2094 [CAN8940187.1]
  EESTDR3EN1_LOCUS15155 [CAN8966801.1]
  EESTDR3EN2_LOCUS299 [CAN8937061.1]
  EESTDR3EN1_LOCUS16090 (fragment) [CAN8968811.1]
  EESTDR3EN2_LOCUS3651 [CAN8943567.1]
  EESTDR3EN1_LOCUS13918 [CAN8964275.1]
  EESTDR3EN2_LOCUS14971 [CAN8965906.1]
  EESTDR3EN1_LOCUS13059 [CAN8962522.1]
  EESTDR3EN1_LOCUS4813 [CAN8945775.1]
  EESTDR3EN1_LOCUS17696 [CAN8972028.1]
  EESTDR3EN2_LOCUS3580 [CAN8943425.1]
  EESTDR3EN1_LOCUS11366 [CAN8959077.1]
  EESTDR3EN2_LOCUS2028 [CAN8940418.1]
  EESTDR3EN2_LOCUS11257 [CAN8958506.1]
  EESTDR3EN1_LOCUS17213 [CAN8970918.1]
  EESTDR3EN1_LOCUS15072 [CAN8966718.1]
  EESTDR3EN1_LOCUS3729 [CAN8943554.1]
  EESTDR3EN1_LOCUS15073 (fragment) [CAN8966719.1]
  EESTDR3EN2_LOCUS13004 [CAN8961917.1]
  EESTDR3EN2_LOCUS14970 [CAN8965905.1]
  EESTDR3EN1_LOCUS17695 [CAN8972027.1]
  EESTDR3EN2_LOCUS15947 [CAN8967704.1]
  EESTDR3EN1_LOCUS1707 [CAN8939312.1]
  EESTDR3EN1_LOCUS7493 [CAN8951170.1]
  EESTDR3EN1_LOCUS144 (fragment) [CAN8936325.1]
  EESTDR3EN1_LOCUS7863 [CAN8951892.1]
  EESTDR3EN1_LOCUS1706 [CAN8939310.1]
  EESTDR3EN2_LOCUS17602 [CAN8971359.1]
  EESTDR3EN1_LOCUS2453 [CAN8940905.1]
  EESTDR3EN1_LOCUS1126 (fragment) [CAN8938150.1]
  EESTDR3EN2_LOCUS15056 [CAN8965991.1]
  EESTDR3EN1_LOCUS11139 [CAN8958623.1]
  EESTDR3EN1_LOCUS301 [CAN8936500.1]
  EESTDR3EN2_LOCUS1130 (fragment) [CAN8938723.1]
  EESTDR3EN2_LOCUS5771 [CAN8947826.1]
  EESTDR3EN1_LOCUS2093 [CAN8940185.1]
  EESTDR3EN1_LOCUS5987 [CAN8948051.1]
  EESTDR3EN2_LOCUS2868 [CAN8942031.1]
  EESTDR3EN1_LOCUS5889 [CAN8947855.1]
  EESTDR3EN2_LOCUS906 [CAN8938275.1]
  EESTDR3EN2_LOCUS3579 [CAN8943423.1]
  EESTDR3EN1_LOCUS3670 [CAN8943436.1]
  EESTDR3EN2_LOCUS2029 [CAN8940420.1]
  EESTDR3EN2_LOCUS2869 [CAN8942033.1]
  EESTDR3EN2_LOCUS3582 [CAN8943429.1]
  EESTDR3EN2_LOCUS145 (fragment) [CAN8936753.1]
  EESTDR3EN2_LOCUS2403 [CAN8941168.1]
  EESTDR3EN2_LOCUS12876 [CAN8961661.1]
  EESTDR3EN2_LOCUS3643 [CAN8943551.1]
  EESTDR3EN2_LOCUS5814 [CAN8947912.1]
  EESTDR3EN1_LOCUS11224 [CAN8958793.1]
  EESTDR3EN1_LOCUS3736 [CAN8943568.1]
  EESTDR3EN1_LOCUS892 [CAN8937682.1]
  EESTDR3EN2_LOCUS2036 [CAN8940434.1]
  EESTDR3EN2_LOCUS7276 (fragment) [CAN8950729.1]
  EESTDR3EN1_LOCUS3672 [CAN8943440.1]
  EESTDR3EN2_LOCUS14065 [CAN8964004.1]
  EESTDR3EN1_LOCUS2099 [CAN8940197.1]
  EESTDR3EN1_LOCUS15070 [CAN8966716.1]
  EESTDR3EN1_LOCUS15071 [CAN8966717.1]
GT1+CBM50
  EESTDR3EN2_LOCUS13827 [CAN8963647.1]
GT1+GT1
  EESTDR3EN1_LOCUS6008 [CAN8948093.1]
  EESTDR3EN2_LOCUS1666 [CAN8939592.1]
  EESTDR3EN2_LOCUS9152 (fragment) [CAN8954446.1]
GT1+GT29
  EESTDR3EN1_LOCUS5851 [CAN8947779.1]
GT2
  EESTDR3EN2_LOCUS11617 [CAN8959226.1]
  EESTDR3EN1_LOCUS4369 [CAN8944835.1]
  EESTDR3EN2_LOCUS4305 [CAN8944874.1]
  EESTDR3EN1_LOCUS11582 [CAN8959424.1]
  EESTDR3EN2_LOCUS1500 [CAN8939426.1]
  EESTDR3EN2_LOCUS18417 (fragment) [CAN8972911.1]
  EESTDR3EN1_LOCUS18580 [CAN8973926.1]
  EESTDR3EN1_LOCUS1534 [CAN8938966.1]
GT3
  EESTDR3EN2_LOCUS17950 [CAN8971742.1]
  EESTDR3EN1_LOCUS18055 [CAN8972387.1]
GT4
  EESTDR3EN2_LOCUS14664 [CAN8965202.1]
  EESTDR3EN1_LOCUS3296 [CAN8942658.1]
  EESTDR3EN1_LOCUS6071 [CAN8948219.1]
  EESTDR3EN2_LOCUS3214 (fragment) [CAN8942723.1]
  EESTDR3EN1_LOCUS14758 [CAN8965598.1]
  EESTDR3EN2_LOCUS5988 [CAN8948260.1]
  EESTDR3EN2_LOCUS11590 [CAN8959172.1]
  EESTDR3EN1_LOCUS11555 [CAN8959397.1]
GT7
  EESTDR3EN1_LOCUS11962 [CAN8960352.1]
  EESTDR3EN2_LOCUS18247 [CAN8972579.1]
  EESTDR3EN2_LOCUS9386 [CAN8954809.1]
  EESTDR3EN1_LOCUS2846 (fragment) [CAN8941758.1]
  EESTDR3EN1_LOCUS7174 [CAN8950532.1]
  EESTDR3EN2_LOCUS3994 [CAN8944252.1]
  EESTDR3EN2_LOCUS5098 (fragment) [CAN8946408.1]
  EESTDR3EN2_LOCUS7079 [CAN8950335.1]
  EESTDR3EN1_LOCUS18046 (fragment) [CAN8972378.1]
  EESTDR3EN1_LOCUS9399 [CAN8955098.1]
  EESTDR3EN2_LOCUS4011 (fragment) [CAN8944286.1]
  EESTDR3EN1_LOCUS5203 (fragment) [CAN8946555.1]
  EESTDR3EN1_LOCUS4065 [CAN8944226.1]
  EESTDR3EN1_LOCUS11773 [CAN8959974.1]
  EESTDR3EN2_LOCUS10186 [CAN8956416.1]
  EESTDR3EN2_LOCUS3082 (fragment) [CAN8942459.1]
  EESTDR3EN1_LOCUS10194 [CAN8956681.1]
  EESTDR3EN1_LOCUS18402 [CAN8973585.1]
  EESTDR3EN2_LOCUS18092 [CAN8971884.1]
  EESTDR3EN2_LOCUS3080 (fragment) [CAN8942455.1]
  EESTDR3EN2_LOCUS11791 [CAN8959599.1]
  EESTDR3EN2_LOCUS4238 [CAN8944740.1]
  EESTDR3EN2_LOCUS2804 [CAN8941903.1]
  EESTDR3EN1_LOCUS4088 (fragment) [CAN8944273.1]
  EESTDR3EN2_LOCUS17942 [CAN8971734.1]
  EESTDR3EN1_LOCUS9727 [CAN8955755.1]
  EESTDR3EN2_LOCUS17943 (fragment) [CAN8971735.1]
  EESTDR3EN1_LOCUS4303 [CAN8944703.1]
  EESTDR3EN2_LOCUS9732 [CAN8955501.1]
  EESTDR3EN1_LOCUS18045 [CAN8972377.1]
  EESTDR3EN2_LOCUS3995 [CAN8944254.1]
  EESTDR3EN1_LOCUS3141 (fragment) [CAN8942348.1]
GT7+GT7
  EESTDR3EN1_LOCUS3140 (fragment) [CAN8942346.1]
GT7+GT7+GT7
  EESTDR3EN2_LOCUS3081 (fragment) [CAN8942457.1]
GT8
  EESTDR3EN1_LOCUS10232 [CAN8956757.1]
  EESTDR3EN1_LOCUS7075 [CAN8950334.1]
  EESTDR3EN2_LOCUS10858 [CAN8957760.1]
  EESTDR3EN2_LOCUS6985 [CAN8950238.1]
  EESTDR3EN1_LOCUS9474 [CAN8955248.1]
  EESTDR3EN2_LOCUS7288 [CAN8950753.1]
  EESTDR3EN1_LOCUS10838 (fragment) [CAN8957905.1]
  EESTDR3EN2_LOCUS9466 [CAN8954969.1]
  EESTDR3EN2_LOCUS10212 [CAN8956468.1]
  EESTDR3EN1_LOCUS7355 [CAN8950894.1]
  EESTDR3EN1_LOCUS7353 [CAN8950890.1]
  EESTDR3EN2_LOCUS7285 [CAN8950747.1]
GT8+GT49
  EESTDR3EN1_LOCUS18186 [CAN8972600.1]
  EESTDR3EN2_LOCUS18074 [CAN8971866.1]
GT10
  EESTDR3EN1_LOCUS10664 [CAN8957621.1]
  EESTDR3EN1_LOCUS18092 [CAN8972424.1]
  EESTDR3EN2_LOCUS13052 [CAN8962013.1]
  EESTDR3EN1_LOCUS9589 (fragment) [CAN8955478.1]
  EESTDR3EN2_LOCUS6070 [CAN8948424.1]
  EESTDR3EN1_LOCUS9349 (fragment) [CAN8954998.1]
  EESTDR3EN1_LOCUS5583 [CAN8947243.1]
  EESTDR3EN1_LOCUS9369 [CAN8955038.1]
  EESTDR3EN1_LOCUS16191 [CAN8968912.1]
  EESTDR3EN2_LOCUS15190 (fragment) [CAN8966125.1]
  EESTDR3EN1_LOCUS9370 [CAN8955040.1]
  EESTDR3EN2_LOCUS9343 (fragment) [CAN8954723.1]
  EESTDR3EN1_LOCUS13102 [CAN8962609.1]
  EESTDR3EN2_LOCUS9352 [CAN8954741.1]
  EESTDR3EN1_LOCUS18077 (fragment) [CAN8972409.1]
  EESTDR3EN1_LOCUS9496 [CAN8955292.1]
  EESTDR3EN1_LOCUS18080 [CAN8972412.1]
  EESTDR3EN2_LOCUS4580 [CAN8945372.1]
  EESTDR3EN1_LOCUS11425 [CAN8959195.1]
  EESTDR3EN1_LOCUS13754 [CAN8963947.1]
  EESTDR3EN1_LOCUS17260 [CAN8970965.1]
  EESTDR3EN1_LOCUS4652 [CAN8945453.1]
  EESTDR3EN2_LOCUS215 [CAN8936893.1]
  EESTDR3EN2_LOCUS10737 [CAN8957518.1]
  EESTDR3EN1_LOCUS9359 (fragment) [CAN8955018.1]
  EESTDR3EN1_LOCUS9361 (fragment) [CAN8955022.1]
  EESTDR3EN2_LOCUS17969 [CAN8971761.1]
  EESTDR3EN1_LOCUS18078 (fragment) [CAN8972410.1]
  EESTDR3EN2_LOCUS17149 [CAN8970019.1]
  EESTDR3EN1_LOCUS2406 [CAN8940811.1]
  EESTDR3EN1_LOCUS10729 [CAN8957751.1]
  EESTDR3EN1_LOCUS18079 [CAN8972411.1]
  EESTDR3EN2_LOCUS9576 (fragment) [CAN8955189.1]
  EESTDR3EN1_LOCUS227 [CAN8936408.1]
  EESTDR3EN1_LOCUS9360 (fragment) [CAN8955020.1]
  EESTDR3EN2_LOCUS8763 [CAN8953668.1]
  EESTDR3EN2_LOCUS15816 [CAN8967573.1]
  EESTDR3EN1_LOCUS9588 (fragment) [CAN8955476.1]
  EESTDR3EN2_LOCUS216 [CAN8936895.1]
  EESTDR3EN2_LOCUS6069 [CAN8948422.1]
  EESTDR3EN2_LOCUS9342 (fragment) [CAN8954721.1]
  EESTDR3EN2_LOCUS9579 (fragment) [CAN8955195.1]
  EESTDR3EN2_LOCUS11461 [CAN8958914.1]
  EESTDR3EN2_LOCUS11740 [CAN8959548.1]
  EESTDR3EN1_LOCUS228 [CAN8936409.1]
  EESTDR3EN2_LOCUS8039 (fragment) [CAN8952273.1]
  EESTDR3EN1_LOCUS9705 [CAN8955711.1]
  EESTDR3EN1_LOCUS6135 [CAN8948347.1]
  EESTDR3EN1_LOCUS9586 (fragment) [CAN8955472.1]
  EESTDR3EN2_LOCUS9577 (fragment) [CAN8955191.1]
  EESTDR3EN1_LOCUS18082 [CAN8972414.1]
  EESTDR3EN1_LOCUS6136 [CAN8948349.1]
  EESTDR3EN2_LOCUS9351 [CAN8954739.1]
  EESTDR3EN1_LOCUS18957 [CAN8974303.1]
  EESTDR3EN2_LOCUS17966 (fragment) [CAN8971758.1]
  EESTDR3EN2_LOCUS9344 [CAN8954725.1]
  EESTDR3EN2_LOCUS9580 (fragment) [CAN8955197.1]
  EESTDR3EN2_LOCUS16044 [CAN8967801.1]
  EESTDR3EN2_LOCUS2821 (fragment) [CAN8941937.1]
  EESTDR3EN1_LOCUS9350 [CAN8955000.1]
  EESTDR3EN2_LOCUS17984 [CAN8971776.1]
  EESTDR3EN2_LOCUS9578 (fragment) [CAN8955193.1]
  EESTDR3EN2_LOCUS9703 [CAN8955443.1]
  EESTDR3EN2_LOCUS13681 [CAN8963501.1]
  EESTDR3EN1_LOCUS8099 (fragment) [CAN8952364.1]
  EESTDR3EN1_LOCUS18081 [CAN8972413.1]
  EESTDR3EN1_LOCUS9587 (fragment) [CAN8955474.1]
  EESTDR3EN2_LOCUS17968 [CAN8971760.1]
  EESTDR3EN1_LOCUS10614 [CAN8957521.1]
  EESTDR3EN1_LOCUS11725 [CAN8959878.1]
  EESTDR3EN2_LOCUS9485 [CAN8955007.1]
  EESTDR3EN2_LOCUS12140 [CAN8960189.1]
  EESTDR3EN1_LOCUS9362 [CAN8955024.1]
  EESTDR3EN2_LOCUS10661 [CAN8957366.1]
  EESTDR3EN1_LOCUS12155 [CAN8960639.1]
  EESTDR3EN2_LOCUS5517 [CAN8947318.1]
  EESTDR3EN2_LOCUS17967 [CAN8971759.1]
GT13
  EESTDR3EN2_LOCUS447 [CAN8937357.1]
  EESTDR3EN2_LOCUS178 [CAN8936819.1]
  EESTDR3EN2_LOCUS5843 [CAN8947970.1]
  EESTDR3EN1_LOCUS5916 [CAN8947909.1]
  EESTDR3EN1_LOCUS191 [CAN8936372.1]
  EESTDR3EN1_LOCUS437 (fragment) [CAN8936772.1]
GT14
  EESTDR3EN2_LOCUS9399 [CAN8954835.1]
  EESTDR3EN1_LOCUS3230 [CAN8942526.1]
  EESTDR3EN2_LOCUS18711 [CAN8973205.1]
  EESTDR3EN2_LOCUS4805 (fragment) [CAN8945822.1]
  EESTDR3EN1_LOCUS9410 [CAN8955120.1]
  EESTDR3EN2_LOCUS18180 [CAN8972445.1]
  EESTDR3EN1_LOCUS18339 [CAN8973459.1]
  EESTDR3EN1_LOCUS9412 [CAN8955124.1]
  EESTDR3EN1_LOCUS4887 (fragment) [CAN8945923.1]
  EESTDR3EN1_LOCUS8686 [CAN8953591.1]
  EESTDR3EN1_LOCUS18883 [CAN8974229.1]
  EESTDR3EN1_LOCUS9411 [CAN8955122.1]
  EESTDR3EN2_LOCUS8666 [CAN8953474.1]
  EESTDR3EN1_LOCUS18486 [CAN8973753.1]
  EESTDR3EN2_LOCUS9400 [CAN8954837.1]
  EESTDR3EN1_LOCUS18744 [CAN8974090.1]
  EESTDR3EN2_LOCUS18323 [CAN8972731.1]
  EESTDR3EN2_LOCUS18580 [CAN8973074.1]